A KEGG organism pathway
Organism: Brevibacterium casei (Prokaryotes > Bacteria > Actinomycetota > Brevibacterium)
Projected from a reference pathway through KEGG orthologs, so not all of it need apply to this organism.
Only part of this genome's gene assignments is listed here.

Reactions:
* Formaldehyde => Formate. Formaldehyde + NAD+ + H2O <=> Formate + NADH + H+ (R00604, EC 1.2.1.46). Catalysed by glutathione-independent formaldehyde dehydrogenase: fdhA (I6G59_04760).
* Chloroacetaldehyde => Chloroacetic acid. Chloroacetaldehyde + NAD+ + H2O <=> Chloroacetic acid + NADH + H+ (R05286, EC 1.2.1.3). Catalysed by aldehyde dehydrogenase (NAD+): I6G59_06650.
* trans-3-Chloro-2-propene-1-ol => trans-3-Chloroallyl aldehyde. trans-3-Chloro-2-propene-1-ol + NAD+ <=> trans-3-Chloroallyl aldehyde + NADH + H+ (R05233, EC 1.1.1.1). Catalysed by S-(hydroxymethyl)glutathione dehydrogenase / alcohol dehydrogenase: I6G59_05235; alcohol dehydrogenase, propanol-preferring: adhP (I6G59_08745).
* trans-3-Chloroallyl aldehyde => trans-3-Chloroacrylic acid. trans-3-Chloroallyl aldehyde + H2O <=> trans-3-Chloroacrylic acid + 2 H+ (R05237, EC 1.2.1.3). Catalysed by aldehyde dehydrogenase (NAD+): I6G59_06650.
* cis-3-Chloro-2-propene-1-ol => cis-3-Chloroallyl aldehyde. cis-3-Chloro-2-propene-1-ol + NAD+ <=> cis-3-Chloroallyl aldehyde + NADH + H+ (R05234, EC 1.1.1.1). Catalysed by S-(hydroxymethyl)glutathione dehydrogenase / alcohol dehydrogenase: I6G59_05235; alcohol dehydrogenase, propanol-preferring: adhP.
* cis-3-Chloroallyl aldehyde => cis-3-Chloroacrylic acid. cis-3-Chloroallyl aldehyde + H2O <=> cis-3-Chloroacrylic acid + 2 H+ (R05238, EC 1.2.1.3). Catalysed by aldehyde dehydrogenase (NAD+): I6G59_06650.

The pathway described above: Chloroalkane and chloroalkene degradation - Brevibacterium casei
KEGG pathway bcau00625
Class: Metabolism > Xenobiotics biodegradation and metabolism
